Organism: Iodobacter fluviatilis. Proteins placed by automatic annotation (unreviewed entries).

Member: apolipoprotein N-acyltransferase (EC 2.3.1.269). Genes: lnt (C1H71_10300, A0A7G3G8U3)
  N-terminal S-1,2-diacyl-sn-glyceryl-L-cysteinyl-[lipoprotein] + a glycerophospholipid = N-acyl-S-1,2-diacyl-sn-glyceryl-L-cysteinyl-[lipoprotein] + a 2-acyl-sn-glycero-3-phospholipid + H(+) [RHEA:48228]

Pathway: lipoprotein biosynthesis (N-acyl transfer) (protein modification) in Iodobacter fluviatilis.
